Organism: Ananas comosus
Source: MapMan bin assignment (PLAZA 5.0)

F-type (1):
- Aco017337

Plastidial (1):
- LOC109714736 (thioredoxin-like protein CDSP32, chloroplastic)

H-type (7):
LOC109715150, LOC109712482, LOC109720757, LOC109722608, Aco019829, LOC109722319, LOC109728277

O-type (2):
Aco007471, Aco029371

X-type (1):
- LOC109713523 (thioredoxin X, chloroplastic-like)

Atypical (5):
Aco009908, Aco017910, Aco027411, LOC109721159, LOC109723719

Y-type (2):
Aco029479, Aco003192

Z-type (1):
- LOC109706919 (thioredoxin-like protein CITRX, chloroplastic)

Nucleoredoxin (4):
Aco002082, Aco006559, Aco019083, LOC109713216

Plastidial (2):
- Aco006891
- LOC109711183 (thioredoxin-like 3-1, chloroplastic)

MapMan bin: Redox homeostasis > thiol-based redox regulation > thioredoxin activities
Identifier: 10.4.3
Parent bin: Redox homeostasis > thiol-based redox regulation
Child terms with annotated genes: Redox homeostasis > thiol-based redox regulation > thioredoxin activities > F-type thioredoxin (1); Redox homeostasis > thiol-based redox regulation > thioredoxin activities > plastidial thioredoxin (CDSP32) (1); Redox homeostasis > thiol-based redox regulation > thioredoxin activities > H-type thioredoxin (7); Redox homeostasis > thiol-based redox regulation > thioredoxin activities > O-type thioredoxin (2); Redox homeostasis > thiol-based redox regulation > thioredoxin activities > X-type thioredoxin (1); Redox homeostasis > thiol-based redox regulation > thioredoxin activities > atypical thioredoxin (ACHT) (5); Redox homeostasis > thiol-based redox regulation > thioredoxin activities > Y-type thioredoxin (2); Redox homeostasis > thiol-based redox regulation > thioredoxin activities > Z-type thioredoxin (1); Redox homeostasis > thiol-based redox regulation > thioredoxin activities > nucleoredoxin (4); Redox homeostasis > thiol-based redox regulation > thioredoxin activities > plastidial thioredoxin (WCRKC) (2)
